Pathway: Mismatch repair - Spiribacter sp. 2438
KEGG pathway spiz03430
Organism: Spiribacter sp. 2438 (Prokaryotes > Bacteria > other Gammaproteobacteria > Spiribacter)
Derived from the reference map by orthology, which does not show that the pathway is active here.
Class: Genetic Information Processing > Replication and repair

DNA mismatch repair (MMR) is a highly conserved biological pathway that plays a key role in maintaining genomic stability. MMR corrects DNA mismatches generated during DNA replication, thereby preventing mutations from becoming permanent in dividing cells. MMR also suppresses homologous recombination and was recently shown to play a role in DNA damage signaling. Defects in MMR are associated with genome-wide instability, predisposition to certain types of cancer including HNPCC, resistance to certain chemotherapeutic agents, and abnormalities in meiosis and sterility in mammalian systems. The Escherichia coli MMR pathway has been extensively studied and is well characterized. In E. coli, the mismatch-activated MutS-MutL-ATP complex licenses MutH to incise the nearest unmethylated GATC sequence. UvrD and an exonuclease generate a gap. This gap is filled by pol III and DNA ligase. The GATC sites are then methylated by Dam. Several human MMR proteins have been identified based on their homology to E. coli MMR proteins. These include human homologs of MutS and MutL. Although E. coli MutS and MutL proteins are homodimers, human MutS and MutL homologs are heterodimers. The role of hemimethylated dGATC sites as a signal for strand discrimination is not conserved from E. coli to human. Human MMR is presumed to be nick-directed in vivo, and is thought to discriminate daughter and template strands using a strand-specific nick.

## Genes
- mutS (GJ672_06590): DNA mismatch repair protein MutS [K03555]
- mutL (GJ672_02650): DNA mismatch repair endonuclease MutL [K03572]
- uvrD (GJ672_09340): DNA helicase II [K03657; EC 5.6.2.4]
- xseA (GJ672_06315): exodeoxyribonuclease VII large subunit [K03601; EC 3.1.11.6]
- GJ672_07390: exodeoxyribonuclease VII small subunit [K03602; EC 3.1.11.6]
- recJ (GJ672_04680): single-stranded-DNA-specific exonuclease RecJ [K07462; EC 3.1.-.-]
- ssb (GJ672_08195): single-stranded DNA-binding protein [K03111]
- dnaE (GJ672_04780): DNA polymerase III subunit alpha [K02337; EC 2.7.7.7]
- dnaN (GJ672_00010): DNA polymerase III subunit beta [K02338; EC 2.7.7.7]
- GJ672_06505: DNA polymerase III subunit gamma/tau [K02343; EC 2.7.7.7]
- GJ672_08125: DNA polymerase III subunit delta [K02340; EC 2.7.7.7]
- holB (GJ672_04425): DNA polymerase III subunit delta' [K02341; EC 2.7.7.7]
- GJ672_03200: PAS domain-containing protein [K02342; EC 2.7.7.7]
- GJ672_06480: 3'-5' exonuclease [K02342; EC 2.7.7.7]
- dnaQ (GJ672_07130): DNA polymerase III subunit epsilon [K02342; EC 2.7.7.7]
- GJ672_02575: DNA polymerase III subunit chi [K02339; EC 2.7.7.7]
- ligA (GJ672_03280): NAD-dependent DNA ligase LigA [K01972; EC 6.5.1.2]
